Riboflavin biosynthesis in Klenkia soli

Class: Cofactor biosynthesis. Proteins placed by automatic annotation (unreviewed entries).

Sub-pathway: 2-hydroxy-3-oxobutyl phosphate from D-ribulose 5-phosphate
Step 1 of 1: 3,4-dihydroxy-2-butanone-4-phosphate synthase (EC 4.1.99.12); GTP cyclohydrolase II (EC 3.5.4.25). Genes: ribBA (SAMN05660199_00807, A0A1H0ENG6), ribBA (SAMN05660199_02388, A0A1H0LQQ1)
  D-ribulose 5-phosphate = (2S)-2-hydroxy-3-oxobutyl phosphate + formate + H(+) [RHEA:18457]
  GTP + 4 H2O = 2,5-diamino-6-hydroxy-4-(5-phosphoribosylamino)-pyrimidine + formate + 2 phosphate + 3 H(+) [RHEA:23704]

Sub-pathway: 5-amino-6-(D-ribitylamino)uracil from GTP
Step 2 of 4: diaminohydroxyphosphoribosylaminopyrimidine deaminase (EC 3.5.4.26); 5-amino-6-(5-phosphoribosylamino)uracil reductase (EC 1.1.1.193). Genes: SAMN05660199_02390 (A0A1H0LQW7)
  2,5-diamino-6-hydroxy-4-(5-phosphoribosylamino)-pyrimidine + H2O + H(+) = 5-amino-6-(5-phospho-D-ribosylamino)uracil + NH4(+) [RHEA:21868]
  5-amino-6-(5-phospho-D-ribitylamino)uracil + NADP(+) = 5-amino-6-(5-phospho-D-ribosylamino)uracil + NADPH + H(+) [RHEA:17845]

Sub-pathway: riboflavin from 2-hydroxy-3-oxobutyl phosphate and 5-amino-6-(D-ribitylamino)uracil
Step 1 of 2: 6,7-dimethyl-8-ribityllumazine synthase (EC 2.5.1.78). Genes: ribH (SAMN05660199_02387, A0A1H0LRG3)
  (2S)-2-hydroxy-3-oxobutyl phosphate + 5-amino-6-(D-ribitylamino)uracil = 6,7-dimethyl-8-(1-D-ribityl)lumazine + phosphate + 2 H2O + H(+) [RHEA:26152]
